# Chloroalkane and chloroalkene degradation - Tardiphaga alba
KEGG pathway talz00625
Organism: Tardiphaga alba (Prokaryotes > Bacteria > Alphaproteobacteria > Tardiphaga)
The steps and any description are KEGG's general ones. This genome's genes are matched to them by orthology.
Class: Metabolism > Xenobiotics biodegradation and metabolism

Reactions
Chloroacetaldehyde => Chloroacetic acid. Chloroacetaldehyde + NAD+ + H2O <=> Chloroacetic acid + NADH + H+ (R05286, EC 1.2.1.3). Catalysed by aldehyde dehydrogenase (NAD+): RPMA_08110, RPMA_08120, RPMA_10335.
Chloroacetic acid => Glycolate. Chloroacetic acid + H2O <=> Glycolate + Hydrochloric acid (R05287, EC 3.8.1.2). Catalysed by 2-haloacid dehalogenase: RPMA_14330.
trans-3-Chloro-2-propene-1-ol => trans-3-Chloroallyl aldehyde. trans-3-Chloro-2-propene-1-ol + NAD+ <=> trans-3-Chloroallyl aldehyde + NADH + H+ (R05233, EC 1.1.1.1). Catalysed by alcohol dehydrogenase: RPMA_20995; S-(hydroxymethyl)glutathione dehydrogenase / alcohol dehydrogenase: RPMA_04785, RPMA_11725; alcohol dehydrogenase, propanol-preferring: RPMA_13300, RPMA_20995.
trans-3-Chloroallyl aldehyde => trans-3-Chloroacrylic acid. trans-3-Chloroallyl aldehyde + H2O <=> trans-3-Chloroacrylic acid + 2 H+ (R05237, EC 1.2.1.3). Catalysed by aldehyde dehydrogenase (NAD+): RPMA_08110, RPMA_08120, RPMA_10335.
cis-3-Chloro-2-propene-1-ol => cis-3-Chloroallyl aldehyde. cis-3-Chloro-2-propene-1-ol + NAD+ <=> cis-3-Chloroallyl aldehyde + NADH + H+ (R05234, EC 1.1.1.1). Catalysed by alcohol dehydrogenase: RPMA_20995; S-(hydroxymethyl)glutathione dehydrogenase / alcohol dehydrogenase: RPMA_04785, RPMA_11725; alcohol dehydrogenase, propanol-preferring: RPMA_13300, RPMA_20995.
cis-3-Chloroallyl aldehyde => cis-3-Chloroacrylic acid. cis-3-Chloroallyl aldehyde + H2O <=> cis-3-Chloroacrylic acid + 2 H+ (R05238, EC 1.2.1.3). Catalysed by aldehyde dehydrogenase (NAD+): RPMA_08110, RPMA_08120, RPMA_10335.
